Organism: Secale cereale
Source: MapMan bin assignment (PLAZA 5.0)

Genes assigned to this bin (1):
- GWHGASIY036779

MapMan bin: RNA processing > pre-mRNA splicing > spliceosome assembly and disassembly > Intron-Lariat Spliceosome (ILS) complex > component ILP1
Identifier: 16.2.7.3.1
Parent bin: RNA processing > pre-mRNA splicing > spliceosome assembly and disassembly > Intron-Lariat Spliceosome (ILS) complex
